# Cytoskeleton organisation > microfilament network > actin polymerisation > Arp2/3 actin polymerization initiation complex > component Arp3

Organism: Eragrostis curvula
Source: MapMan bin assignment (PLAZA 5.0)

Genes assigned to this bin (2):
- EJB05_20981
- EJB05_10013

Identifier: 20.2.2.1.2
Parent bin: Cytoskeleton organisation > microfilament network > actin polymerisation > Arp2/3 actin polymerization initiation complex
